RNA processing > RNA homeostasis > NMD Nonsense-Mediated Decay
Physcomitrium patens, MapMan bin assignment (MapMan store resource 542)

Identifier: 16.4.6
Parent bin: RNA processing > RNA homeostasis
Child terms with annotated genes: RNA processing > RNA homeostasis > NMD Nonsense-Mediated Decay > eRF1-eRF3 aberrant mRNA detection complex (5); RNA processing > RNA homeostasis > NMD Nonsense-Mediated Decay > SMG1C protein kinase complex (4); RNA processing > RNA homeostasis > NMD Nonsense-Mediated Decay > effector protein (UPF1) (2); RNA processing > RNA homeostasis > NMD Nonsense-Mediated Decay > co-effector protein (UPF2) (1); RNA processing > RNA homeostasis > NMD Nonsense-Mediated Decay > co-effector protein (UPF3) (3); RNA processing > RNA homeostasis > NMD Nonsense-Mediated Decay > effector protein (SMG7) (2)

RNA processing > RNA homeostasis > NMD Nonsense-Mediated Decay > eRF1-eRF3 aberrant mRNA detection complex (5):
pp3c17_12020v3.1, pp3c26_1110v3.1, pp3c27_2160v3.1, pp3c9_910v3.1, pp3c9_950v3.1

RNA processing > RNA homeostasis > NMD Nonsense-Mediated Decay > SMG1C protein kinase complex (4):
pp3c10_4250v3.1, pp3c15_5730v3.1, pp3c19_6480v3.1, pp3c7_26050v3.1

RNA processing > RNA homeostasis > NMD Nonsense-Mediated Decay > effector protein (UPF1) (2):
pp3c23_9370v3.1, pp3c20_16510v3.1

RNA processing > RNA homeostasis > NMD Nonsense-Mediated Decay > co-effector protein (UPF2) (1):
pp3c11_19990v3.1

RNA processing > RNA homeostasis > NMD Nonsense-Mediated Decay > co-effector protein (UPF3) (3):
- pp3c12_4230v3.1
- pp3c4_15540v3.1
- pp3c5_6330v3.1

RNA processing > RNA homeostasis > NMD Nonsense-Mediated Decay > effector protein (SMG7) (2):
- pp3c11_18290v3.1
- pp3c7_5420v3.1
